A KEGG organism pathway
Organism: Acidipropionibacterium acidipropionici ATCC 4875 (Prokaryotes > Bacteria > Actinomycetota > Acidipropionibacterium)
Projected from a reference pathway through KEGG orthologs, so not all of it need apply to this organism.

## Interactions and regulation (reference wiring, genes placed by orthology)
* Key: -> activation, -| inhibition, => induced expression, =| repressed expression, --- binding, -+- dissociation, ..> indirect effect, -/- lost interaction, ... state change.
* ptsP -> PACID_04760 [ptsH]/PACID_08030 [ptsH]/PACID_21790 [ptsH] (phosphorylation)
* PACID_04760 [ptsH]/PACID_08030 [ptsH]/PACID_21790 [ptsH] -> PACID_19180 [bglF]; PACID_14130 [mtlA]; the complex of PACID_08190 [srlE]/PACID_21770 [srlE] + PACID_08200 [srlB]/PACID_21780 [srlB] + PACID_08180 [srlA]/PACID_21760 [srlA]; the complex of PACID_00910 [gatB]/PACID_08140 [gatB] + PACID_00920 [gatC]/PACID_08130 [gatC] + PACID_00930 [gatA]/PACID_08110 [gatA] (phosphorylation)
* PACID_19180 [bglF] is linked to Arbutin 6-phosphate/Salicin 6-phosphate (relation type not given)
* The complex of PACID_00910 [gatB]/PACID_08140 [gatB] + PACID_00920 [gatC]/PACID_08130 [gatC] + PACID_00930 [gatA]/PACID_08110 [gatA] is linked to Galactitol 1-phosphate (relation type not given)
* The complex of PACID_08190 [srlE]/PACID_21770 [srlE] + PACID_08200 [srlB]/PACID_21780 [srlB] + PACID_08180 [srlA]/PACID_21760 [srlA] is linked to Sorbitol 6-phosphate (relation type not given)
* PACID_14130 [mtlA] is linked to D-Mannitol 1-phosphate (relation type not given)
* PACID_04760 [ptsH]/PACID_08030 [ptsH]/PACID_21790 [ptsH] -> PACID_04770 [fruA] (phosphorylation)
* Arbutin/Salicin is linked to PACID_19180 [bglF] (relation type not given)
* D-Sorbitol is linked to the complex of PACID_08190 [srlE]/PACID_21770 [srlE] + PACID_08200 [srlB]/PACID_21780 [srlB] + PACID_08180 [srlA]/PACID_21760 [srlA] (relation type not given)
* Galactitol is linked to the complex of PACID_00910 [gatB]/PACID_08140 [gatB] + PACID_00920 [gatC]/PACID_08130 [gatC] + PACID_00930 [gatA]/PACID_08110 [gatA] (relation type not given)
* Mannitol is linked to PACID_14130 [mtlA] (relation type not given)

## Genes
* ptsP (PACID_08020): Phosphoenolpyruvate-protein phosphotransferase [K08483; EC 2.7.3.9]
* PACID_04760: Phosphocarrier, HPr family [K02784]
* PACID_08030: Phosphocarrier, HPr family [K02784]
* PACID_21790: Phosphocarrier, HPr family [K02784]
* PACID_19180: Phosphotransferase system, EIIB [K02757; EC 2.7.1.-]
* PACID_14130: PTS system, mannitol-specific IIC component [K02800; EC 2.7.1.197]
* PACID_08200: PTS system glucitol/sorbitol-specific IIA component [K02781; EC 2.7.1.198]
* PACID_21780: PTS system, glucitol/sorbitol-specific, IIA component [K02781; EC 2.7.1.198]
* PACID_08190: PTS family glucitol (Glu) porter component IIB [K02782; EC 2.7.1.198]
* PACID_21770: PTS system, glucitol/sorbitol-specific IIB component and second of two IIC component [K02782; EC 2.7.1.198]
* PACID_08180: PTS system, glucitol/sorbitol-specific enzyme II, C2 component [K02783]
* PACID_21760: PTS system, glucitol/sorbitol-specific, IIC component [K02783]
* PACID_00930: Phosphoenolpyruvate-dependent sugar phosphotransferase system [K02773; EC 2.7.1.200]
* PACID_08110: Phosphoenolpyruvate-dependent sugar phosphotransferase system, EIIA 2 [K02773; EC 2.7.1.200]
* PACID_00910: PTS system, Lactose/Cellobiose specific IIB subunit [K02774; EC 2.7.1.200]
* PACID_08140: PTS system, Lactose/Cellobiose specific IIB subunit [K02774; EC 2.7.1.200]
* PACID_00920: PTS system, galactitol-specific IIC component [K02775]
* PACID_08130: PTS system Galactitol-specific IIC component [K02775]
* PACID_04770: Phosphotransferase system [K02770; EC 2.7.1.202]

This pathway is Phosphotransferase system (PTS) - Acidipropionibacterium acidipropionici ATCC 4875.
KEGG pathway pbo02060
Class: Environmental Information Processing > Membrane transport
